MapMan bin: Lipid metabolism > lipid trafficking > acyl-CoA-binding protein activities > acyl-CoA-binding protein (ACBP4/5)
Species: Spirodela polyrhiza
Database: MapMan bin assignment (MapMan store resource 545)
Identifier: 5.7.1.2
Parent bin: Lipid metabolism > lipid trafficking > acyl-CoA-binding protein activities

Genes assigned to this bin (1):
- spipo22g0012000
